One subsystem of EMBL GEMs Herbaspirillum hiltneri N3, a genome-scale metabolic model of Herbaspirillum hiltneri N3: 176 reactions and 21 genes (part 1 of 2).
The model file names no subsystems; reactions are grouped by the subsystem or pathway that their identifiers have in BiGG, VMH, KEGG or MetaCyc, so a group may be only a fragment of its pathway.

reaction | equation | compartment | EC | gene rule | PMID
Acyl-(acyl carrier protein):phosphate acyltransferase (C12:0) | Dodecanoyl-ACP (n-C12:0ACP) + H+ + Phosphate -> Acyl carrier protein + Dodecanoly-phosphate (n-C12:0) | cytosol | - | WP_053196857.1 or (WP_007881445.1 and WP_053196857.1) | -
Acyl-phosphate:glycerol-3-phosphate acyltransferase (C12:0) | Dodecanoly-phosphate (n-C12:0) + Glycerol 3-phosphate -> 1-dodecanoyl-sn-glycerol 3-phosphate + H+ + Phosphate | cytosol | - | WP_053196098.1 | -
1-tetradecanoyl-sn-glycerol 3-phosphate O-acyltransferase (n-C12:0) | 1-dodecanoyl-sn-glycerol 3-phosphate + Dodecanoyl-ACP (n-C12:0ACP) -> Acyl carrier protein + 1,2-didodecanoyl-sn-glycerol 3-phosphate | cytosol | 2.3.1.51 | WP_053201341.1 | -
CDP-diacylglycerol synthetase (n-C12:0) | CTP + H+ + 1,2-didodecanoyl-sn-glycerol 3-phosphate -> CDP-1,2-didodecanoylglycerol + Diphosphate | cytosol | 2.7.7.41 | WP_053197636.1 | -
CDP-Diacylglycerol pyrophostatase (n-C12:0) | CDP-1,2-didodecanoylglycerol + H2O -> CMP + 2 H+ + 1,2-didodecanoyl-sn-glycerol 3-phosphate | cytosol | 3.6.1.26 | WP_053200512.1 | -
Phosphatidylglycerol synthase (n-C12:0) | CDP-1,2-didodecanoylglycerol + Glycerol 3-phosphate -> CMP + H+ + Phosphatidylglycerophosphate (didodecanoyl, n-C12:0) | cytosol | 2.7.8.5 | WP_053196894.1 | -
Phosphatidylglycerol phosphate phosphatase (n-C14:0) | H2O + Phosphatidylglycerophosphate (didodecanoyl, n-C12:0) -> Phosphatidylglycerol (didodecanoyl, n-C12:0) + Phosphate | cytosol | 3.1.3.27 | WP_053199777.1 | -
Phosphatidylserine syntase (n-C12:0) | CDP-1,2-didodecanoylglycerol + L-Serine -> CMP + H+ + Phosphatidylserine (didodecanoyl, n-C12:0) | cytosol | 2.7.8.8 | WP_053198355.1 | -
Phosphatidylserine decarboxylase (n-C12:0) | H+ + Phosphatidylserine (didodecanoyl, n-C12:0) -> CO2 + Phosphatidylethanolamine (didodecanoyl, n-C12:0) | cytosol | 4.1.1.65 | WP_016832346.1 | -
Acyl-(acyl carrier protein):phosphate acyltransferase (C14:0) | H+ + Myristoyl-ACP (n-C14:0ACP) + Phosphate -> Acyl carrier protein + Tetradecanoyl-phosphate (n-C14:0) | cytosol | - | WP_053196857.1 or (WP_007881445.1 and WP_053196857.1) | -
Acyl-phosphate:glycerol-3-phosphate acyltransferase (C14:0) | Glycerol 3-phosphate + Tetradecanoyl-phosphate (n-C14:0) -> 1-tetradecanoyl-sn-glycerol 3-phosphate + H+ + Phosphate | cytosol | - | WP_053196098.1 | -
1-tetradecanoyl-sn-glycerol 3-phosphate O-acyltransferase (n-C14:0) | 1-tetradecanoyl-sn-glycerol 3-phosphate + Myristoyl-ACP (n-C14:0ACP) -> Acyl carrier protein + 1,2-ditetradecanoyl-sn-glycerol 3-phosphate | cytosol | 2.3.1.51 | WP_053201341.1 | -
CDP-diacylglycerol synthetase (n-C14:0) | CTP + H+ + 1,2-ditetradecanoyl-sn-glycerol 3-phosphate -> CDP-1,2-ditetradecanoylglycerol + Diphosphate | cytosol | 2.7.7.41 | WP_053197636.1 | -
CDP-Diacylglycerol pyrophostatase (n-C14:0) | CDP-1,2-ditetradecanoylglycerol + H2O -> CMP + 2 H+ + 1,2-ditetradecanoyl-sn-glycerol 3-phosphate | cytosol | 3.6.1.26 | WP_053200512.1 | -
Phosphatidylglycerol synthase (n-C14:0) | CDP-1,2-ditetradecanoylglycerol + Glycerol 3-phosphate -> CMP + H+ + Phosphatidylglycerophosphate (ditetradecanoyl, n-C14:0) | cytosol | - | WP_053196894.1 | -
Phosphatidylglycerol phosphate phosphatase (n-C14:0) | H2O + Phosphatidylglycerophosphate (ditetradecanoyl, n-C14:0) -> Phosphatidylglycerol (ditetradecanoyl, n-C14:0) + Phosphate | cytosol | - | WP_053199777.1 | -
Phosphatidylserine syntase (n-C14:0) | CDP-1,2-ditetradecanoylglycerol + L-Serine -> CMP + H+ + Phosphatidylserine (ditetradecanoyl, n-C14:0) | cytosol | - | - | -
Phosphatidylserine decarboxylase (n-C14:0) | H+ + Phosphatidylserine (ditetradecanoyl, n-C14:0) -> CO2 + Phosphatidylethanolamine (ditetradecanoyl, n-C14:0) | cytosol | - | WP_016832346.1 | -
Acyl-(acyl carrier protein):phosphate acyltransferase (C14:1) | H+ + Phosphate + Cis-tetradec-7-enoyl-[acyl-carrier protein] (n-C14:1) -> Acyl carrier protein + Tetradecanoyl-phosphate (n-C14:1) | cytosol | - | WP_053196857.1 or (WP_007881445.1 and WP_053196857.1) | -
Acyl-phosphate:glycerol-3-phosphate acyltransferase (C14:1) | Glycerol 3-phosphate + Tetradecanoyl-phosphate (n-C14:1) -> 1-tetradec-7-enoyl-sn-glycerol 3-phosphate + H+ + Phosphate | cytosol | - | WP_053196098.1 | -
1-tetradec-7-enoyl-sn-glycerol 3-phosphate O-acyltransferase (n-C14:1) | 1-tetradec-7-enoyl-sn-glycerol 3-phosphate + Cis-tetradec-7-enoyl-[acyl-carrier protein] (n-C14:1) -> Acyl carrier protein + 1,2-ditetradec-7-enoyl-sn-glycerol 3-phosphate | cytosol | 2.3.1.51 | WP_053201341.1 | -
CDP-diacylglycerol synthetase (n-C14:1) | CTP + H+ + 1,2-ditetradec-7-enoyl-sn-glycerol 3-phosphate -> CDP-1,2-ditetradec-7-enoylglycerol + Diphosphate | cytosol | 2.7.7.41 | WP_053197636.1 | -
CDP-Diacylglycerol pyrophostatase (n-C14:1) | CDP-1,2-ditetradec-7-enoylglycerol + H2O -> CMP + 2 H+ + 1,2-ditetradec-7-enoyl-sn-glycerol 3-phosphate | cytosol | 3.6.1.26 | WP_053200512.1 | -
Phosphatidylglycerol synthase (n-C14:1) | CDP-1,2-ditetradec-7-enoylglycerol + Glycerol 3-phosphate -> CMP + H+ + Phosphatidylglycerophosphate (ditetradec-7-enoyl, n-C14:1) | cytosol | - | WP_053196894.1 | -
Phosphatidylglycerol phosphate phosphatase (n-C14:1) | H2O + Phosphatidylglycerophosphate (ditetradec-7-enoyl, n-C14:1) -> Phosphatidylglycerol (ditetradec-7-enoyl, n-C14:1) + Phosphate | cytosol | - | WP_053199777.1 | -
Phosphatidylserine syntase (n-C14:1) | CDP-1,2-ditetradec-7-enoylglycerol + L-Serine -> CMP + H+ + Phosphatidylserine (ditetradec-7-enoyl, n-C14:1) | cytosol | - | - | -
Phosphatidylserine decarboxylase (n-C14:1) | H+ + Phosphatidylserine (ditetradec-7-enoyl, n-C14:1) -> CO2 + Phosphatidylethanolamine (ditetradec-7-enoyl, n-C14:1) | cytosol | - | WP_016832346.1 | -
Acyl-(acyl carrier protein):phosphate acyltransferase (C16:0) | H+ + Palmitoyl-ACP (n-C16:0ACP) + Phosphate -> Acyl carrier protein + Hexadecanoyl-phosphate (n-C16:0) | cytosol | - | WP_053196857.1 or (WP_007881445.1 and WP_053196857.1) | -
Acyl-phosphate:glycerol-3-phosphate acyltransferase (C16:0) | Glycerol 3-phosphate + Hexadecanoyl-phosphate (n-C16:0) -> 1-hexadecanoyl-sn-glycerol 3-phosphate + H+ + Phosphate | cytosol | - | WP_053196098.1 | -
1-hexadecanoyl-sn-glycerol 3-phosphate O-acyltransferase (n-C16:0) | 1-hexadecanoyl-sn-glycerol 3-phosphate + Palmitoyl-ACP (n-C16:0ACP) -> Acyl carrier protein + 1,2-dihexadecanoyl-sn-glycerol 3-phosphate | cytosol | 2.3.1.51 | WP_053199487.1 or WP_053201341.1 | -
CDP-diacylglycerol synthetase (n-C16:0) | CTP + H+ + 1,2-dihexadecanoyl-sn-glycerol 3-phosphate -> CDP-1,2-dihexadecanoylglycerol + Diphosphate | cytosol | 2.7.7.41 | WP_053197636.1 | -
CDP-Diacylglycerol pyrophostatase (n-C16:0) | CDP-1,2-dihexadecanoylglycerol + H2O -> CMP + 2 H+ + 1,2-dihexadecanoyl-sn-glycerol 3-phosphate | cytosol | 3.6.1.26 | WP_053200512.1 | -
Phosphatidylglycerol synthase (n-C16:0) | CDP-1,2-dihexadecanoylglycerol + Glycerol 3-phosphate -> CMP + H+ + Phosphatidylglycerophosphate (dihexadecanoyl, n-C16:0) | cytosol | 2.7.8.5 | WP_053196894.1 | -
Phosphatidylglycerol phosphate phosphatase (n-C16:0) | H2O + Phosphatidylglycerophosphate (dihexadecanoyl, n-C16:0) -> Phosphatidylglycerol (dihexadecanoyl, n-C16:0) + Phosphate | cytosol | 3.1.3.27 | WP_053199777.1 | -
Phosphatidylserine syntase (n-C16:0) | CDP-1,2-dihexadecanoylglycerol + L-Serine -> CMP + H+ + Phosphatidylserine (dihexadecanoyl, n-C16:0) | cytosol | 2.7.8.8 | WP_053198355.1 | -
Phosphatidylserine decarboxylase (n-C16:0) | H+ + Phosphatidylserine (dihexadecanoyl, n-C16:0) -> CO2 + Phosphatidylethanolamine (dihexadecanoyl, n-C16:0) | cytosol | 4.1.1.65 | WP_016832346.1 | -
Acyl-(acyl carrier protein):phosphate acyltransferase (C16:1) | H+ + Cis-hexadec-9-enoyl-[acyl-carrier protein] (n-C16:1) + Phosphate -> Acyl carrier protein + Hexadecanoyl-phosphate (n-C16:1) | cytosol | - | WP_053196857.1 or (WP_007881445.1 and WP_053196857.1) | -
Acyl-phosphate:glycerol-3-phosphate acyltransferase (C16:1) | Glycerol 3-phosphate + Hexadecanoyl-phosphate (n-C16:1) -> 1-hexadec-9-enoyl-sn-glycerol 3-phosphate + H+ + Phosphate | cytosol | - | WP_053196098.1 | -
1-hexadec-7-enoyl-sn-glycerol 3-phosphate O-acyltransferase (n-C16:1) | 1-hexadec-9-enoyl-sn-glycerol 3-phosphate + Cis-hexadec-9-enoyl-[acyl-carrier protein] (n-C16:1) -> Acyl carrier protein + 1,2-dihexadec-9-enoyl-sn-glycerol 3-phosphate | cytosol | 2.3.1.51 | WP_053201341.1 | -
CDP-diacylglycerol synthetase (n-C16:1) | CTP + H+ + 1,2-dihexadec-9-enoyl-sn-glycerol 3-phosphate -> CDP-1,2-dihexadec-9-enoylglycerol + Diphosphate | cytosol | 2.7.7.41 | WP_053197636.1 | -
CDP-Diacylglycerol pyrophostatase (n-C16:1) | CDP-1,2-dihexadec-9-enoylglycerol + H2O -> CMP + 2 H+ + 1,2-dihexadec-9-enoyl-sn-glycerol 3-phosphate | cytosol | 3.6.1.26 | WP_053200512.1 | -
Phosphatidylglycerol synthase (n-C16:1) | CDP-1,2-dihexadec-9-enoylglycerol + Glycerol 3-phosphate -> CMP + H+ + Phosphatidylglycerophosphate (dihexadec-9-enoyl, n-C16:1) | cytosol | 2.7.8.5 | WP_053196894.1 | -
Phosphatidylglycerol phosphate phosphatase (n-C16:1) | H2O + Phosphatidylglycerophosphate (dihexadec-9-enoyl, n-C16:1) -> Phosphatidylglycerol (dihexadec-9-enoyl, n-C16:1) + Phosphate | cytosol | 3.1.3.27 | WP_053199777.1 | -
Phosphatidylserine syntase (n-C16:1) | CDP-1,2-dihexadec-9-enoylglycerol + L-Serine -> CMP + H+ + Phosphatidylserine (dihexadec-9-enoyl, n-C16:1) | cytosol | 2.7.8.8 | WP_053198355.1 | -
Phosphatidylserine decarboxylase (n-C16:1) | H+ + Phosphatidylserine (dihexadec-9-enoyl, n-C16:1) -> CO2 + Phosphatidylethanolamine (dihexadec-9enoyl, n-C16:1) | cytosol | 4.1.1.65 | WP_016832346.1 | -
Acyl-(acyl carrier protein):phosphate acyltransferase (C18:0) | H+ + Octadecanoyl-ACP (n-C18:0ACP) + Phosphate -> Acyl carrier protein + Octadecanoyl-phosphate (n-C18:0) | cytosol | - | WP_053196857.1 or (WP_007881445.1 and WP_053196857.1) | -
Acyl-phosphate:glycerol-3-phosphate acyltransferase (C18:0) | Glycerol 3-phosphate + Octadecanoyl-phosphate (n-C18:0) -> 1-octadecanoyl-sn-glycerol 3-phosphate + H+ + Phosphate | cytosol | - | WP_053196098.1 | -
1-octadecanoyl-sn-glycerol 3-phosphate O-acyltransferase (n-C18:0) | 1-octadecanoyl-sn-glycerol 3-phosphate + Octadecanoyl-ACP (n-C18:0ACP) -> Acyl carrier protein + 1,2-dioctadecanoyl-sn-glycerol 3-phosphate | cytosol | 2.3.1.51 | WP_053201341.1 | -
CDP-diacylglycerol synthetase (n-C18:0) | CTP + H+ + 1,2-dioctadecanoyl-sn-glycerol 3-phosphate -> CDP-1,2-dioctadecanoylglycerol + Diphosphate | cytosol | 2.7.7.41 | WP_053197636.1 | -
CDP-Diacylglycerol pyrophostatase (n-C18:0) | CDP-1,2-dioctadecanoylglycerol + H2O -> CMP + 2 H+ + 1,2-dioctadecanoyl-sn-glycerol 3-phosphate | cytosol | 3.6.1.26 | WP_053200512.1 | -
Phosphatidylglycerol synthase (n-C18:0) | CDP-1,2-dioctadecanoylglycerol + Glycerol 3-phosphate -> CMP + H+ + Phosphatidylglycerophosphate (dioctadecanoyl, n-C18:0) | cytosol | 2.7.8.5 | WP_053196894.1 | -
Phosphatidylglycerol phosphate phosphatase (n-C18:0) | H2O + Phosphatidylglycerophosphate (dioctadecanoyl, n-C18:0) -> Phosphatidylglycerol (dioctadecanoyl, n-C18:0) + Phosphate | cytosol | 3.1.3.27 | WP_053199777.1 | -
Phosphatidylserine syntase (n-C18:0) | CDP-1,2-dioctadecanoylglycerol + L-Serine -> CMP + H+ + Phosphatidylserine (dioctadecanoyl, n-C18:0) | cytosol | 2.7.8.8 | WP_053198355.1 | -
Phosphatidylserine decarboxylase (n-C18:0) | H+ + Phosphatidylserine (dioctadecanoyl, n-C18:0) -> CO2 + Phosphatidylethanolamine (dioctadecanoyl, n-C18:0) | cytosol | 4.1.1.65 | WP_016832346.1 | -
Acyl-(acyl carrier protein):phosphate acyltransferase (C18:1) | H+ + Cis-octadec-11-enoyl-[acyl-carrier protein] (n-C18:1) + Phosphate -> Acyl carrier protein + Octadecanoyl-phosphate (n-C18:1) | cytosol | - | WP_053196857.1 or (WP_007881445.1 and WP_053196857.1) | -
Acyl-phosphate:glycerol-3-phosphate acyltransferase (C18:1) | Glycerol 3-phosphate + Octadecanoyl-phosphate (n-C18:1) -> 1-octadec-11-enoyl-sn-glycerol 3-phosphate + H+ + Phosphate | cytosol | - | WP_053196098.1 | -
1-octadec-7-enoyl-sn-glycerol 3-phosphate O-acyltransferase (n-C18:1) | 1-octadec-11-enoyl-sn-glycerol 3-phosphate + Cis-octadec-11-enoyl-[acyl-carrier protein] (n-C18:1) -> Acyl carrier protein + 1,2-dioctadec-11-enoyl-sn-glycerol 3-phosphate | cytosol | 2.3.1.51 | WP_053201341.1 | -
CDP-diacylglycerol synthetase (n-C18:1) | CTP + H+ + 1,2-dioctadec-11-enoyl-sn-glycerol 3-phosphate -> CDP-1,2-dioctadec-11-enoylglycerol + Diphosphate | cytosol | 2.7.7.41 | WP_053197636.1 | -
CDP-Diacylglycerol pyrophostatase (n-C18:1) | CDP-1,2-dioctadec-11-enoylglycerol + H2O -> CMP + 2 H+ + 1,2-dioctadec-11-enoyl-sn-glycerol 3-phosphate | cytosol | 3.6.1.26 | WP_053200512.1 | -
Phosphatidylglycerol synthase (n-C18:1) | CDP-1,2-dioctadec-11-enoylglycerol + Glycerol 3-phosphate -> CMP + H+ + Phosphatidylglycerophosphate (dioctadec-11-enoyl, n-C18:1) | cytosol | 2.7.8.5 | WP_053196894.1 | -
Phosphatidylglycerol phosphate phosphatase (n-C18:1) | H2O + Phosphatidylglycerophosphate (dioctadec-11-enoyl, n-C18:1) -> Phosphatidylglycerol (dioctadec-11-enoyl, n-C18:1) + Phosphate | cytosol | 3.1.3.27 | WP_053199777.1 | -
Phosphatidylserine syntase (n-C18:1) | CDP-1,2-dioctadec-11-enoylglycerol + L-Serine -> CMP + H+ + Phosphatidylserine (dioctadec-11-enoyl, n-C18:1) | cytosol | 2.7.8.8 | WP_053198355.1 | -
Phosphatidylserine decarboxylase (n-C18:1) | H+ + Phosphatidylserine (dioctadec-11-enoyl, n-C18:1) -> CO2 + Phosphatidylethanolamine (dioctadec-11-enoyl, n-C18:1) | cytosol | 4.1.1.65 | WP_016832346.1 | -
Aldose reductase (acetol) | Acetol + H+ + Nicotinamide adenine dinucleotide - reduced -> (R)-Propane-1,2-diol + Nicotinamide adenine dinucleotide | cytosol | - | - | -
Glycerophosphodiester phosphodiesterase (Glycerophosphocholine) | Sn-Glycero-3-phosphocholine + H2O -> Choline + Glycerol 3-phosphate + H+ | cytosol | 3.1.4.46 | WP_053195730.1 | -
Glycerol-3-phosphate dehydrogenase (NAD) | Glycerol 3-phosphate + Nicotinamide adenine dinucleotide <-> Dihydroxyacetone phosphate + H+ + Nicotinamide adenine dinucleotide - reduced | cytosol | 1.1.1.94 | WP_053195220.1 | -
Glycerol-3-phosphate dehydrogenase (NADP) | Dihydroxyacetone phosphate + H+ + Nicotinamide adenine dinucleotide phosphate - reduced -> Glycerol 3-phosphate + Nicotinamide adenine dinucleotide phosphate | cytosol | 1.1.1.94 | WP_053200804.1 | -
Glycerophosphodiester phosphodiesterase (Glycerophosphoethanolamine) | Sn-Glycero-3-phosphoethanolamine + H2O -> Ethanolamine + Glycerol 3-phosphate + H+ | cytosol | 3.1.4.46 | WP_053195730.1 or WP_053197055.1 or WP_053198235.1 | -
Glycerophosphodiester phosphodiesterase (Glycerophosphoserine) | Glycerophosphoserine + H2O -> Glycerol 3-phosphate + H+ + L-Serine | cytosol | 3.1.4.46 | WP_053195730.1 | -
Glycerophosphodiester phosphodiesterase (Glycerophosphoglycerol) | Glycerophosphoglycerol + H2O -> Glycerol + Glycerol 3-phosphate + H+ | cytosol | 3.1.4.46 | WP_053195730.1 | -
Glycerophosphodiester phosphodiesterase (Glycerophosphoinositol) | Sn-Glycero-3-phospho-1-inositol + H2O -> Glycerol 3-phosphate + H+ + Myo-Inositol | cytosol | 3.1.4.44 | WP_053195730.1 | -
Lysophospholipase L2 (2-acylglycerophosphotidate, n-C12:0) | 2-dodecanoyl-sn-glycerol 3-phosphate + H2O -> Dodecanoate (n-C12:0) + Glycerol 3-phosphate + 2 H+ | cytosol | 3.1.1.5 | - | -
2-acyl-glycerophospho-ethanolamine acyltransferase (n-C12:0) | 2-Acyl-sn-glycero-3-phosphoethanolamine (n-C12:0) + ATP + Dodecanoate (n-C12:0) -> AMP + Phosphatidylethanolamine (didodecanoyl, n-C12:0) + Diphosphate | cytosol | - | WP_053196619.1 | -
2-acyl-glycerophospho-glycerol acyltransferase (n-C12:0) | 2-Acyl-sn-glycero-3-phosphoglycerol (n-C12:0) + ATP + Dodecanoate (n-C12:0) -> AMP + Phosphatidylglycerol (didodecanoyl, n-C12:0) + Diphosphate | cytosol | - | WP_053196619.1 | -
Lysophospholipase L2 (2-acylglycerophosphotidate, n-C14:0) | 2-tetradecanoyl-sn-glycerol 3-phosphate + H2O -> Glycerol 3-phosphate + 2 H+ + Tetradecanoate (n-C14:0) | cytosol | 3.1.1.5 | - | -
2-acyl-glycerophospho-ethanolamine acyltransferase (n-C14:0) | 2-Acyl-sn-glycero-3-phosphoethanolamine (n-C14:0) + ATP + Tetradecanoate (n-C14:0) -> AMP + Phosphatidylethanolamine (ditetradecanoyl, n-C14:0) + Diphosphate | cytosol | - | WP_053196619.1 | -
2-acyl-glycerophospho-glycerol acyltransferase (n-C14:0) | 2-Acyl-sn-glycero-3-phosphoglycerol (n-C14:0) + ATP + Tetradecanoate (n-C14:0) -> AMP + Phosphatidylglycerol (ditetradecanoyl, n-C14:0) + Diphosphate | cytosol | - | WP_053196619.1 | -
Lysophospholipase L2 (2-acylglycerophosphotidate, n-C14:1) | 2-tetradec-7-enoyl-sn-glycerol 3-phosphate + H2O -> Glycerol 3-phosphate + 2 H+ + Tetradecenoate (n-C14:1) | cytosol | 3.1.1.5 | - | -
2-acyl-glycerophospho-ethanolamine acyltransferase (n-C14:1) | 2-Acyl-sn-glycero-3-phosphoethanolamine (n-C14:1) + ATP + Tetradecenoate (n-C14:1) -> AMP + Phosphatidylethanolamine (ditetradec-7-enoyl, n-C14:1) + Diphosphate | cytosol | - | WP_053196619.1 | -
2-acyl-glycerophospho-glycerol acyltransferase (n-C14:1) | 2-Acyl-sn-glycero-3-phosphoglycerol (n-C14:1) + ATP + Tetradecenoate (n-C14:1) -> AMP + Phosphatidylglycerol (ditetradec-7-enoyl, n-C14:1) + Diphosphate | cytosol | - | WP_053196619.1 | -
Lysophospholipase L2 (2-acylglycerophosphotidate, n-C16:0) | 2-hexadecanoyl-sn-glycerol 3-phosphate + H2O -> Glycerol 3-phosphate + 2 H+ + Hexadecanoate (n-C16:0) | cytosol | 3.1.1.5 | - | -
2-acyl-glycerophospho-ethanolamine acyltransferase (n-C16:0) | 2-Acyl-sn-glycero-3-phosphoethanolamine (n-C16:0) + ATP + Hexadecanoate (n-C16:0) -> AMP + Phosphatidylethanolamine (dihexadecanoyl, n-C16:0) + Diphosphate | cytosol | 2.3.1.40 | WP_053196619.1 | -
2-acyl-glycerophospho-glycerol acyltransferase (n-C16:0) | 2-Acyl-sn-glycero-3-phosphoglycerol (n-C16:0) + ATP + Hexadecanoate (n-C16:0) -> AMP + Phosphatidylglycerol (dihexadecanoyl, n-C16:0) + Diphosphate | cytosol | - | WP_053196619.1 | -
Lysophospholipase L2 (2-acylglycerophosphotidate, n-C16:1) | 2-hexadec-9-enoyl-sn-glycerol 3-phosphate + H2O -> Glycerol 3-phosphate + 2 H+ + Hexadecenoate (n-C16:1) | cytosol | - | - | -
2-acyl-glycerophospho-ethanolamine acyltransferase (n-C16:1) | 2-Acyl-sn-glycero-3-phosphoethanolamine (n-C16:1) + ATP + Hexadecenoate (n-C16:1) -> AMP + Phosphatidylethanolamine (dihexadec-9enoyl, n-C16:1) + Diphosphate | cytosol | - | WP_053196619.1 | -
2-acyl-glycerophospho-glycerol acyltransferase (n-C16:1) | 2-Acyl-sn-glycero-3-phosphoglycerol (n-C16:1) + ATP + Hexadecenoate (n-C16:1) -> AMP + Phosphatidylglycerol (dihexadec-9-enoyl, n-C16:1) + Diphosphate | cytosol | - | WP_053196619.1 | -
Lysophospholipase L2 (2-acylglycerophosphotidate, n-C18:0) | 2-octadecanoyl-sn-glycerol 3-phosphate + H2O -> Glycerol 3-phosphate + 2 H+ + Octadecanoate (n-C18:0) | cytosol | 3.1.1.5 | - | -
2-acyl-glycerophospho-ethanolamine acyltransferase (n-C18:0) | 2-Acyl-sn-glycero-3-phosphoethanolamine (n-C18:0) + ATP + Octadecanoate (n-C18:0) -> AMP + Phosphatidylethanolamine (dioctadecanoyl, n-C18:0) + Diphosphate | cytosol | 2.3.1.40 | WP_053196619.1 | -
2-acyl-glycerophospho-glycerol acyltransferase (n-C18:0) | 2-Acyl-sn-glycero-3-phosphoglycerol (n-C18:0) + ATP + Octadecanoate (n-C18:0) -> AMP + Phosphatidylglycerol (dioctadecanoyl, n-C18:0) + Diphosphate | cytosol | - | WP_053196619.1 | -
Lysophospholipase L2 (2-acylglycerophosphotidate, n-C18:1) | 2-octadec-11-enoyl-sn-glycerol 3-phosphate + H2O -> Glycerol 3-phosphate + 2 H+ + Octadecenoate (n-C18:1) | cytosol | - | - | -
2-acyl-glycerophospho-ethanolamine acyltransferase (n-C18:1) | 2-Acyl-sn-glycero-3-phosphoethanolamine (n-C18:1) + ATP + Octadecenoate (n-C18:1) -> AMP + Phosphatidylethanolamine (dioctadec-11-enoyl, n-C18:1) + Diphosphate | cytosol | - | WP_053196619.1 | -

Subsystem: Glycerophospholipid metabolism